# Protein homeostasis > ubiquitin-proteasome system > ubiquitin-fold protein conjugation > Cullin-based ubiquitylation complexes > CUL4-DDB1 E3 ubiquitin ligase complexes > substrate adaptor activities > substrate adaptor (OZS3)

Organism: Lactuca sativa
Source: MapMan bin assignment (PLAZA 5.0)

Genes assigned to this bin (1):
- Lsat_1_v5_gn_5_180141

Identifier: 19.2.2.8.3.4.1
Parent bin: Protein homeostasis > ubiquitin-proteasome system > ubiquitin-fold protein conjugation > Cullin-based ubiquitylation complexes > CUL4-DDB1 E3 ubiquitin ligase complexes > substrate adaptor activities
